MapMan bin: Cell cycle organisation > mitosis and meiosis > meiotic recombination > meiotic crossover > class I interference-sensitive crossover pathway > transverse filament protein of synaptonemal complex (ZYP1/ZIP1)
Species: Utricularia gibba
Database: MapMan bin assignment (PLAZA 5.0)
Identifier: 13.3.5.5.1.3
Parent bin: Cell cycle organisation > mitosis and meiosis > meiotic recombination > meiotic crossover > class I interference-sensitive crossover pathway

Genes assigned to this bin (1):
- unitig_899.g14555
